KDO(2)-lipid A biosynthesis in Magnetospirillum moscoviense

Class: Glycolipid biosynthesis. Proteins placed by automatic annotation (unreviewed entries).

Other members. Genes: acpP (A6A05_03445, A0A178MGT8)
